Organism: Monascus purpureus. Proteins placed by automatic annotation (unreviewed entries).

Sub-pathway: (R)-mevalonate from acetyl-CoA
Step 3 of 3: hydroxymethylglutaryl-CoA reductase (NADPH) (EC 1.1.1.34). Genes: HMG1 (MPDQ_006570, A0A507QWD4)
  (R)-mevalonate + 2 NADP(+) + CoA = (3S)-3-hydroxy-3-methylglutaryl-CoA + 2 NADPH + 2 H(+) [RHEA:15989]

Pathway: (R)-mevalonate biosynthesis (metabolic intermediate biosynthesis) in Monascus purpureus.
